Organism: Pseudofrankia inefficax. Proteins placed by automatic annotation (unreviewed entries).

Sub-pathway: L-leucine from 3-methyl-2-oxobutanoate
Step 1 of 4: 2-isopropylmalate synthase (EC 2.3.3.13). Genes: leuA (FraEuI1c_1020, E3IYV5)
  3-methyl-2-oxobutanoate + acetyl-CoA + H2O = (2S)-2-isopropylmalate + CoA + H(+) [RHEA:21524]
Step 2 of 4: 3-isopropylmalate dehydratase (EC 4.2.1.33). Genes: leuC (FraEuI1c_1036, E3IYX1), leuD (FraEuI1c_1037, E3IYX2)
  (2R,3S)-3-isopropylmalate = (2S)-2-isopropylmalate [RHEA:32287]
Step 3 of 4: 3-isopropylmalate dehydrogenase (EC 1.1.1.85). Genes: leuB (FraEuI1c_1023, E3IYV8)
  (2R,3S)-3-isopropylmalate + NAD(+) = 4-methyl-2-oxopentanoate + CO2 + NADH [RHEA:32271]
Step 4 of 4: branched-chain-amino-acid transaminase (EC 2.6.1.42). Genes: ilvE (FraEuI1c_1024, E3IYV9)
  L-isoleucine + 2-oxoglutarate = (S)-3-methyl-2-oxopentanoate + L-glutamate [RHEA:24801]
  L-valine + 2-oxoglutarate = 3-methyl-2-oxobutanoate + L-glutamate [RHEA:24813]
  L-leucine + 2-oxoglutarate = 4-methyl-2-oxopentanoate + L-glutamate [RHEA:18321]

Pathway: L-leucine biosynthesis (amino-acid biosynthesis) in Pseudofrankia inefficax.
